DUMP biosynthesis in Mesorhizobium tamadayense

Class: Pyrimidine metabolism. Proteins placed by automatic annotation (unreviewed entries).

Sub-pathway: dUMP from dCTP (dUTP route)
Step 2 of 2: dUTP diphosphatase (EC 3.6.1.23). Genes: dut (EH240_30500, A0A3P3F325)
  dUTP + H2O = dUMP + diphosphate + H(+) [RHEA:10248]
